Cytoskeleton organisation > microtubular network > Kinesin microtubule-based motor protein activities > motor protein (Kinesin-8)
Oryza sativa Kitaake, MapMan bin assignment (PLAZA 5.0)

Identifier: 20.1.3.7
Parent bin: Cytoskeleton organisation > microtubular network > Kinesin microtubule-based motor protein activities

Genes assigned to this bin (2):
- OsKitaake01g235900
- OsKitaake03g356200
